Organism: Petunia axillaris
Source: MapMan bin assignment (PLAZA 5.0)

Genes assigned to this bin (1):
- Peaxi162Scf00828g00016

MapMan bin: Photosynthesis > photophosphorylation > cytochrome b6/f complex > assembly > assembly factor (DAC)
Identifier: 1.1.2.9.6
Parent bin: Photosynthesis > photophosphorylation > cytochrome b6/f complex > assembly
